L-histidine degradation into L-glutamate in Corynebacterium doosanense CAU 212 = DSM 45436

Class: Amino-acid degradation. Proteins placed by automatic annotation (unreviewed entries).

Sub-pathway: N-formimidoyl-L-glutamate from L-histidine
Step 2 of 3: urocanate hydratase (EC 4.2.1.49). Genes: hutU (CDOO_08050, A0A097IGE6)
  4-imidazolone-5-propanoate = trans-urocanate + H2O [RHEA:13101]
Step 3 of 3: imidazolonepropionase (EC 3.5.2.7). Genes: CDOO_08045 (A0A097IGJ1)
  4-imidazolone-5-propanoate + H2O = N-formimidoyl-L-glutamate [RHEA:23660]

Sub-pathway: L-glutamate from N-formimidoyl-L-glutamate (hydrolase route)
Step 1 of 1: formimidoylglutamase (EC 3.5.3.8). Genes: hutG (CDOO_08145, A0A097IGG0)
  N-formimidoyl-L-glutamate + H2O = formamide + L-glutamate [RHEA:22492]
